1,6-anhydro-N-acetylmuramate degradation in Neisseria sicca ATCC 29256

Class: Amino-sugar metabolism. Proteins placed by automatic annotation (unreviewed entries).

Member: anhydro-N-acetylmuramic acid kinase (EC 2.7.1.170). Genes: anmK (NEISICOT_00757, C6M2L8)
  1,6-anhydro-N-acetyl-beta-muramate + ATP + H2O = N-acetyl-D-muramate 6-phosphate + ADP + H(+) [RHEA:24952]
